1,4-dihydroxy-2-naphthoate biosynthesis in Polymorphum gilvum SL003B-26A1

Class: Quinol/quinone metabolism. Proteins placed by automatic annotation (unreviewed entries).

Sub-pathway: 1,4-dihydroxy-2-naphthoate from chorismate
Step 6 of 7: 1,4-dihydroxy-2-naphthoyl-CoA synthase (EC 4.1.3.36). Genes: menB (SL003B_3804, F2J4H2)
  2-succinylbenzoyl-CoA + H(+) = 1,4-dihydroxy-2-naphthoyl-CoA + H2O [RHEA:26562]
